One subsystem of EMBL GEMs Hydrogenophaga pseudoflava NBRC 102511, a genome-scale metabolic model of Hydrogenophaga pseudoflava NBRC 102511: 18 reactions and 10 genes.
The model file names no subsystems; reactions are grouped by the subsystem or pathway that their identifiers have in BiGG, VMH, KEGG or MetaCyc, so a group may be only a fragment of its pathway.

reaction | equation | compartment | EC | gene rule | PMID
4-Coumarate:Coa Ligase (AMP-Forming) | ATP + Coenzyme A + Trans 4 Hydroxycinnamate => AMP + Diphosphate + P coumaroyl CoA C30H38N7O18P3S1 | cytosol | 6.2.1.12 | WP_066150307.1 | -
Enoyl CoA hydratasealdolase | H2O + P coumaroyl CoA C30H38N7O18P3S1 => Acetyl-CoA + 4-Hydroxybenzaldehyde | cytosol | - | - | -
4 hydroxybenzoate NADPHoxygen oxidoreductase  3 hydroxylating | 4-Hydroxybenzoate + H+ + Nicotinamide adenine dinucleotide phosphate - reduced + O2 => H2O + Nicotinamide adenine dinucleotide phosphate + 3,4-Dihydroxybenzoate | cytosol | 1.14.13.33 | WP_066160988.1 | -
Protocatechuate 3 4 dioxygenase | O2 + 3,4-Dihydroxybenzoate => 2 H+ + Cis,cis-Butadiene-1,2,4-tricarboxylate | cytosol | 1.13.11.3 | - | -
MUCCY kt | H+ + Cis,cis-Butadiene-1,2,4-tricarboxylate => 4-Carboxymuconolactone | cytosol | 5.5.1.2 | - | -
4CMLCL kt | H+ + 4-Carboxymuconolactone => CO2 + 5-Oxo-4,5-dihydrofuran-2-acetate | cytosol | 4.1.1.44 | WP_066158287.1 | -
3-oxoadipate enol-lactone hydrolase | H2O + 5-Oxo-4,5-dihydrofuran-2-acetate => H+ + 3-Oxoadipate | cytosol | 3.1.1.24 | WP_066156206.1 or WP_084397109.1 | -
3-oxoadipate CoA-transferase | Succinyl-CoA + 3-Oxoadipate => 3-Oxoadipyl-CoA + Succinate | cytosol | 2.8.3.6 | - | -
Feruloyl coenzyme A synthetase  AMP forming | ATP + Coenzyme A + 3,4-Dihydroxy-trans-cinnamate => AMP + Diphosphate + Caffeoyl-CoA | cytosol | 6.2.1.12 | WP_066150307.1 | -
Enoyl CoA hydratasealdolase | H2O + Caffeoyl-CoA => Acetyl-CoA + 3,4-dihydroxybenzaldehyde | cytosol | - | - | -
VNDH 3 | H2O + Nicotinamide adenine dinucleotide + 3,4-dihydroxybenzaldehyde => 2 H+ + Nicotinamide adenine dinucleotide - reduced + 3,4-Dihydroxybenzoate | cytosol | - | WP_066160912.1 | -
Coniferyl alcohol dehydrogenase | Nicotinamide adenine dinucleotide + Coniferol => H+ + Nicotinamide adenine dinucleotide - reduced + Coniferyl aldehyde | cytosol | - | - | -
Coniferyl aldehyde dehydrogenase | H2O + Nicotinamide adenine dinucleotide + Coniferyl aldehyde => 2 H+ + Nicotinamide adenine dinucleotide - reduced + Ferulate | cytosol | 1.2.1.68 | WP_066154742.1 | -
Feruloyl coenzyme A synthetase  AMP forming | ATP + Coenzyme A + Ferulate => AMP + Diphosphate + Feruloyl-CoA | cytosol | 6.2.1.34 | WP_066150307.1 | -
Enoyl coa hydratasealdolase | H2O + Feruloyl-CoA => Acetyl-CoA + Vanillin | cytosol | 4.1.2.41 | - | -
VanillinNAD oxidoreductase | H2O + Nicotinamide adenine dinucleotide + Vanillin => 2 H+ + Nicotinamide adenine dinucleotide - reduced + Vanillate | cytosol | 1.2.1.67 | WP_066160912.1 | -
Vanillateoxygen oxidoreductase  demethylating | H+ + Nicotinamide adenine dinucleotide - reduced + O2 + Vanillate => Formaldehyde + H2O + Nicotinamide adenine dinucleotide + 3,4-Dihydroxybenzoate | cytosol | 1.14.13.82 | WP_066154963.1 and WP_066154966.1 | -
Dehydroshikimate dehydratase | 3-Dehydroshikimate => H2O + 3,4-Dihydroxybenzoate | cytosol | 4.2.1.118 | WP_066155952.1 | -

Subsystem: Aromatic Compounds Degradation, B Ketoadipate pathway